MapMan bin: Protein biosynthesis > organelle machinery > translation initiation > initiation factor (IF-1)
Species: Lolium perenne
Database: MapMan bin assignment (PLAZA 5.0)
Identifier: 17.7.3.2
Parent bin: Protein biosynthesis > organelle machinery > translation initiation

Genes assigned to this bin (3):
- V3.Lp_chr6_0G4964
- V3.Lp_chr5_0G16346
- V3.Lp_chr7_0.1G6998
